A KEGG organism pathway
Organism: Pseudoalteromonas spongiae (Prokaryotes > Bacteria > other Gammaproteobacteria > Pseudoalteromonas)
Genes are placed on KEGG's reference pathway by orthology. The organism may not use every step.

Genes
* PSPO_a3133: hypothetical protein [K19290; EC 2.4.1.33]
* cysE (PSPO_a2515): serine O-acetyltransferase [K00640; EC 2.3.1.30]

This pathway is Exopolysaccharide biosynthesis - Pseudoalteromonas spongiae.
KEGG pathway pspo00543
Class: Metabolism > Glycan biosynthesis and metabolism
